A KEGG organism pathway
Organism: Babylonia areolata (ivory shell) (Eukaryotes > Animals > other Protostomes > Mollusks)
Genes are placed on KEGG's reference pathway by orthology. The organism may not use every step.
Only part of this genome's gene assignments is listed here.

Interactions and regulation (reference wiring, genes placed by orthology):
* Key: -> activation, -| inhibition, => induced expression, =| repressed expression, --- binding, -+- dissociation, ..> indirect effect, -/- lost interaction, ... state change.
* Acetylcholine -> 143286590 [CHRM2]
* L-Adrenaline/L-Noradrenaline -> 143294407 [ADRA1B] group (143294407 [ADRA1B], 143277252 [ADRA1D], 143292205 [ADRB2], 143285138 [ADRB3])
* Dopamine -> 143294244 [DRD1] group (143294244 [DRD1], 143276786 [DRD2], 143284967 [DRD2], 143299733 [DRD2], 143294285 [DRD1N])
* 143276326 [AVP] -> 143292196 [AVPR1B]
* 143290374 [LYPD6] -> 143294011 [CHRNA1]/143294716 [CHRNA6]/143297283 [CHRNA9]
* N-Acetylaspartylglutamate -> 143282791 [GRIN1]/143294622 [GRIN3A]
* Acetylcholine -> 143294011 [CHRNA1]/143294716 [CHRNA6]/143297283 [CHRNA9]
* Serotonin -> 143294216 [HTR1]/143275648 [HTR2]/143287221 [HTR6]
* Histamine -> 143276407 [HRH1]
* ATP/UTP/ADP -> 143274962 [P2RX4]
* L-Glutamate -> 143299853 [GRIA1] group (143299853 [GRIA1], 143284281 [GRIA3], 143296496 [GRIA3], 143298663 [GRIA3], 143283750 [GRIK2], 143282791 [GRIN1], 143294622 [GRIN3A])
* L-Aspartate -> 143299853 [GRIA1] group
* L-Cysteate -> 143299853 [GRIA1] group
* L-Homocysteic acid -> 143299853 [GRIA1] group
* 1-Acyl-sn-glycerol 3-phosphate -> 143300686 [LPAR1]
* Glycine -> 143285704 [GLRA2] group (143285704 [GLRA2], 143283886 [GLRA3], 143284274 [GLRA3], 143299121 [GLRA3])
* beta-Alanine -> 143285704 [GLRA2] group
* Taurine -> 143285704 [GLRA2] group
* Prostaglandin E2 -> 143295185 [PTGER4]
* Porphyrin -> 143297633 [TSPO]
* Lipoxin A4 -> 143287932 [FPRL]
* L-Glutamate/L-Aspartate/L-Cysteate -> 143274957 [GRM2]/143284768 [GRM3]/143292433 [GRM4]
* Adenosine -> 143281413 [ADORA1]/143290142 [ADORA2B]/143293095 [ADORA2B]
* ATP/UTP/ADP -> 143300551 [P2RY2]
* Leukotriene C4/Leukotriene D4/Leukotriene E4 -> 143288441 [CYSLTR1]
* Progesterone -> 143299040 [PGRMC1_2]
* Progesterone -> 143299040 [PGRMC1_2]

Genes:
* 143289692: C5a anaphylatoxin chemotactic receptor 1 [K04010]
* 143286590: uncharacterized protein LOC143286590 [K04130]
* 143294407: adrenergic receptor alpha-1B [K04136]
* 143277252: adrenergic receptor alpha-1D [K04137]
* 143292205: adrenergic receptor beta-2 [K04142]
* 143285138: adrenergic receptor beta-3 [K04143]
* 143294244: dopamine receptor D1 [K04144]
* 143276786: uncharacterized protein LOC143276786 [K04145]
* 143284967: uncharacterized protein LOC143284967 [K04145]
* 143299733: uncharacterized protein LOC143299733 [K04145]
* 143294285: dopamine receptor D1-like [K04148]
* 143276407: histamine receptor H1 [K04149]
* 143294216: 5-hydroxytryptamine receptor 1A-alpha-like [K04153]
* 143275648: D(2) dopamine receptor-like [K04157]
* 143287221: 5-hydroxytryptamine receptor 6 [K04162]
* 143287932: uncharacterized protein LOC143287932 [K04173]
* 143283774: cholecystokinin receptor type A-like [K04194]
* 143298560: cholecystokinin receptor type A-like [K04194]
* 143298581: cholecystokinin receptor type A-like [K04194]
* 143293019: tachykinin receptor 2 [K04223]
* 143292196: arginine vasopressin receptor 1B [K04227]
* 143295185: prostaglandin E receptor 4 [K04261]
* 143281413: adenosine receptor A3-like [K04265]
* 143290142: uncharacterized protein LOC143290142 [K04267]
* 143293095: adenosine receptor A2a-like [K04267]
* 143300551: P2Y purinoceptor 2 [K04269]
* 143282233: neuropeptide receptor 15-like [K04282]
* 143300686: lysophosphatidic acid receptor 1 [K04289]
* 143296261: relaxin family peptide receptor 1 [K04306]
* 143285890: prolactin releasing hormone receptor [K04314]
* 143288441: cysteinyl leukotriene receptor 1 [K04322]
* 143279437: corticotropin-releasing factor receptor 1-like [K04578]
* 143294340: corticotropin-releasing factor receptor 1-like [K04578]
* 143294330: corticotropin-releasing factor receptor 2-like [K04579]
* 143294405: secretin receptor-like isoform X1 [K04585]
* 143274957: metabotropic glutamate receptor 2 [K04605]
* 143284768: metabotropic glutamate receptor 3 [K04606]
* 143292433: metabotropic glutamate receptor 4 [K04607]
* 143294011: acetylcholine receptor subunit alpha-1-A-like [K04803]
* 143294716: neuronal acetylcholine receptor subunit alpha-5-like [K04808]
* 143297283: nicotinic acetylcholine receptor alpha-9 [K04810]
* 143285704: gamma-aminobutyric acid receptor subunit beta-like isoform X1 [K05194]
* 143283886: glycine receptor subunit alpha-4-like [K05195]
* 143284274: glycine receptor subunit alpha-3-like [K05195]
* 143299121: glycine receptor subunit alpha-2-like [K05195]
* 143299853: glutamate receptor 1-like [K05197]
* 143284281: glutamate receptor 2-like [K05199]
* 143296496: glutamate receptor 1-like [K05199]
* 143298663: glutamate receptor-like [K05199]
* 143283750: glutamate receptor, ionotropic kainate 2 [K05202]
* 143282791: glutamate receptor ionotropic, NMDA 1 [K05208]
* 143294622: LOW QUALITY PROTEIN: glutamate receptor ionotropic, NMDA 3A-like [K05213]
* 143274962: P2X purinoceptor 4 [K05218]
* 143290309: neuropeptide Y [K05232]
* 143276326: arginine vasopressin [K05242]
* 143297633: translocator protein-like [K05770]
* 143281861: KISS1 receptor [K08374]
* 143299040: membrane-associated progesterone receptor component [K17278]
* 143290374: Ly-6/uPAR domain-containing protein 6 [K25367]

This pathway is Neuroactive ligand-receptor interaction - Babylonia areolata (ivory shell).
KEGG pathway barl04080
Class: Environmental Information Processing > Signaling molecules and interaction
